# Polyketide sugar unit biosynthesis - Faecalitalea cylindroides
KEGG pathway euc00523
Organism: Faecalitalea cylindroides (Prokaryotes > Bacteria > other Bacillota > Faecalitalea)
Derived from the reference map by orthology, which does not show that the pathway is active here.
Class: Metabolism > Metabolism of terpenoids and polyketides

dTDP-L-Rha biosynthesis, Glc-1P => dTDP-L-Rha (module M00793, partly present)
1) D-Glucose 1-phosphate => dTDP-glucose. dTTP + D-Glucose 1-phosphate <=> Diphosphate + dTDP-glucose (R02328, EC 2.7.7.24). Catalysed by glucose-1-phosphate thymidylyltransferase: EC1_19820.
2) dTDP-glucose => dTDP-4-oxo-6-deoxy-D-glucose. Reaction R06513. No gene is listed for this step.
3) dTDP-4-oxo-6-deoxy-D-glucose <=> dTDP-4-dehydro-beta-L-rhamnose (R06514, EC 5.1.3.13). Catalysed by dTDP-4-dehydrorhamnose 3,5-epimerase: EC1_19810.
4) dTDP-4-dehydro-beta-L-rhamnose => dTDP-L-rhamnose. dTDP-L-rhamnose + NADP+ <=> dTDP-4-dehydro-beta-L-rhamnose + NADPH + H+ (R02777, EC 1.1.1.133). Catalysed by dTDP-4-dehydrorhamnose reductase: EC1_10570.
